A KEGG organism pathway
Organism: Anguilla rostrata (American eel) (Eukaryotes > Animals > Fishes > other Teleostei)
The steps and any description are KEGG's general ones. This genome's genes are matched to them by orthology.

## Reaction sequence 1
1. 3-Phospho-D-glycerate <=> 3-Phosphonooxypyruvate. 3-Phospho-D-glycerate + NAD+ <=> 3-Phosphonooxypyruvate + NADH + H+ (R01513, EC 1.1.1.95). Catalysed by D-3-phosphoglycerate dehydrogenase / 2-oxoglutarate reductase: phgdh (135251985).
2. 3-Phosphonooxypyruvate <=> O-Phospho-L-serine. O-Phospho-L-serine + 2-Oxoglutarate <=> 3-Phosphonooxypyruvate + L-Glutamate (R04173, EC 2.6.1.52). Catalysed by phosphoserine aminotransferase: psat1 (135233474).
3. O-Phospho-L-serine => L-Serine. O-Phospho-L-serine + H2O <=> L-Serine + Orthophosphate (R00582, EC 3.1.3.3). Catalysed by phosphoserine phosphatase: psph (135264176).

## Reaction sequence 2
1. Choline => Betaine aldehyde. Choline + Acceptor <=> Betaine aldehyde + Reduced acceptor (R01025, EC 1.1.99.1). Catalysed by choline dehydrogenase: chdh (135234099).
2. Betaine aldehyde => Betaine. Betaine aldehyde + NAD+ + H2O <=> Betaine + NADH + 2 H+ (R02565, EC 1.2.1.8). Catalysed by aldehyde dehydrogenase family 7 member A1: aldh7a1 (135238952). Alternatively: Betaine aldehyde + NADP+ + H2O <=> Betaine + NADPH + 2 H+ (R02566, EC 1.2.1.8). Catalysed by aldehyde dehydrogenase family 7 member A1: aldh7a1.

## Reaction sequence 3
1. Glycine + Lipoylprotein <=> [Protein]-S8-aminomethyldihydrolipoyllysine + CO2 (R03425, EC 1.4.4.2). Catalysed by glycine cleavage system P protein (glycine dehydrogenase): gldc (135233652), 135239389.
2. [Protein]-S8-aminomethyldihydrolipoyllysine + Tetrahydrofolate <=> Dihydrolipoylprotein + 5,10-Methylenetetrahydrofolate + Ammonia (R04125, EC 2.1.2.10). Catalysed by glycine cleavage system T protein (aminomethyltransferase): amt (135234081).
3. Dihydrolipoylprotein => Lipoylprotein. Dihydrolipoylprotein + NAD+ <=> Lipoylprotein + NADH + H+ (R03815, EC 1.8.1.4). Catalysed by dihydrolipoyl dehydrogenase: dldh (135258982).
4. From the substrate of step 2: Glycine + Tetrahydrofolate => Ammonia + 5,10-Methylenetetrahydrofolate. Glycine + Tetrahydrofolate + NAD+ <=> 5,10-Methylenetetrahydrofolate + Ammonia + CO2 + NADH + H+ (R01221, EC 1.4.1.27). Catalysed by glycine cleavage system P protein (glycine dehydrogenase): gldc, 135239389; dihydrolipoyl dehydrogenase: dldh; glycine cleavage system T protein (aminomethyltransferase): amt; glycine cleavage system H protein: gcshb (135255674).

## Reaction sequence 4
1. Betaine => N,N-Dimethylglycine. Betaine + L-Homocysteine <=> N,N-Dimethylglycine + L-Methionine (R02821, EC 2.1.1.5). Catalysed by betaine-homocysteine S-methyltransferase: bhmt (135239251).
2. N,N-Dimethylglycine => Sarcosine. N,N-Dimethylglycine + Tetrahydrofolate + Electron-transferring flavoprotein <=> Sarcosine + 5,10-Methylenetetrahydrofolate + Reduced electron-transferring flavoprotein (R01565, EC 1.5.8.4). Catalysed by dimethylglycine dehydrogenase: dmgdh (135239248).
3. Sarcosine => Glycine. Sarcosine + Tetrahydrofolate + Electron-transferring flavoprotein <=> Glycine + 5,10-Methylenetetrahydrofolate + Reduced electron-transferring flavoprotein (R00611, EC 1.5.8.3). Catalysed by sarcosine dehydrogenase: sardh (135238911).

## Reaction sequence 5
1. L-Arginine => Guanidinoacetate. L-Arginine + Glycine <=> L-Ornithine + Guanidinoacetate (R00565, EC 2.1.4.1). Catalysed by glycine amidinotransferase: gatm (135255407).
2. Guanidinoacetate => Creatine. S-Adenosyl-L-methionine + Guanidinoacetate <=> S-Adenosyl-L-homocysteine + Creatine (R01883, EC 2.1.1.2). Catalysed by guanidinoacetate N-methyltransferase: gamt (135252896).
3. Creatine => Phosphocreatine. ATP + Creatine <=> ADP + Phosphocreatine (R01881, EC 2.7.3.2). Catalysed by creatine kinase: 135233179; creatine kinase M-type: ckmb (135236924), zgc:172076 (135244400), ckma (135263725).
4. Phosphocreatine => Creatinine. Phosphocreatine <=> Creatinine + Orthophosphate (R07420). Non-enzymatic.

## Reaction sequence 6 (genes listed for only part of it)
1. Betaine => N,N-Dimethylglycine. Reaction R13016. No gene is listed for this step.
2. N,N-Dimethylglycine => Sarcosine. Reaction R01565 (dmgdh), as in step 2 of reaction sequence 4.
3. Sarcosine => Glycine. Sarcosine + H2O + Oxygen <=> Glycine + Formaldehyde + Hydrogen peroxide (R00610, EC 1.5.3.1). Catalysed by sarcosine oxidase / L-pipecolate oxidase: pipox (135236286).
4. Glycine <=> L-Serine. 5,10-Methylenetetrahydrofolate + Glycine + H2O <=> Tetrahydrofolate + L-Serine (R00945, EC 2.1.2.1). Catalysed by glycine hydroxymethyltransferase: shmt2 (135237477), shmt1 (135243360).
5. L-Serine => Pyruvate. L-Serine <=> Pyruvate + Ammonia (R00220, EC 4.3.1.17, 4.3.1.19). Catalysed by threonine dehydratase: 135244821; L-serine/L-threonine ammonia-lyase: sdsl (135248707), 135264611.

## Further reactions
- L-Cystathionine <=> L-Cysteine. L-Cystathionine + H2O <=> L-Cysteine + Ammonia + 2-Oxobutanoate (R01001, EC 4.4.1.1). Catalysed by cystathionine gamma-lyase: 135253730.
- L-Threonine <=> Glycine. L-Threonine <=> Glycine + Acetaldehyde (R00751, EC 4.1.2.48). Catalysed by threonine aldolase: tha1 (135243302).
- Glycine => Glyoxylate. Glycine + H2O + Oxygen <=> Glyoxylate + Ammonia + Hydrogen peroxide (R00366, EC 1.4.3.3). Catalysed by D-amino-acid oxidase: 135264740.
- Glycine <=> Sarcosine. S-Adenosyl-L-methionine + Glycine <=> S-Adenosyl-L-homocysteine + Sarcosine (R00367, EC 2.1.1.20). Catalysed by glycine N-methyltransferase: gnmt (135235798).
- Glycine <=> L-2-Amino-3-oxobutanoic acid. Acetyl-CoA + Glycine <=> CoA + L-2-Amino-3-oxobutanoic acid (R00371, EC 2.3.1.29). Catalysed by glycine C-acetyltransferase: gcat (135242915).
- Aminoacetone => Methylglyoxal. Aminoacetone + H2O + Oxygen <=> Methylglyoxal + Ammonia + Hydrogen peroxide (R02529, EC 1.4.3.21, 1.4.3.4). Catalysed by monoamine oxidase: si:ch211-127i16.2 (135238920), 135250092, 135250549; primary-amine oxidase: aoc2 (135243254).
- Glycine <=> Glyoxylate. Glycine + 2-Oxoglutarate <=> Glyoxylate + L-Glutamate (R00372, EC 2.6.1.44). Catalysed by alanine-glyoxylate transaminase / (R)-3-amino-2-methylpropionate-pyruvate transaminase: agxt2 (135240200); alanine-glyoxylate transaminase / serine-glyoxylate transaminase / serine-pyruvate transaminase: agxta (135252529), agxtb (135256766).
- Glycine => 5-Aminolevulinate. Succinyl-CoA + Glycine <=> 5-Aminolevulinate + CoA + CO2 (R00830, EC 2.3.1.37). Catalysed by 5-aminolevulinate synthase: alas2 (135234725), 135235119, alas1 (135238012).
- Glycine <=> L-Allothreonine. L-Allothreonine <=> Glycine + Acetaldehyde (R06171, EC 4.1.2.48). Catalysed by threonine aldolase: tha1.
- L-Threonine => 2-Oxobutanoate. L-Threonine <=> 2-Oxobutanoate + Ammonia (R00996, EC 4.3.1.19). Catalysed by threonine dehydratase: 135244821; L-serine/L-threonine ammonia-lyase: sdsl, 135264611.
- L-Threonine => L-2-Amino-3-oxobutanoic acid. L-Threonine + NAD+ <=> L-2-Amino-3-oxobutanoic acid + NADH + H+ (R01465, EC 1.1.1.103). Catalysed by threonine 3-dehydrogenase: tdh2 (135236310), tdh (135257690).
- L-Serine <=> Hydroxypyruvate. L-Serine + Pyruvate <=> Hydroxypyruvate + L-Alanine (R00585, EC 2.6.1.51). Catalysed by alanine-glyoxylate transaminase / serine-glyoxylate transaminase / serine-pyruvate transaminase: agxta, agxtb.
- L-Serine <=> Glycine. L-Serine + Glyoxylate <=> Hydroxypyruvate + Glycine (R00588, EC 2.6.1.45). Catalysed by alanine-glyoxylate transaminase / serine-glyoxylate transaminase / serine-pyruvate transaminase: agxta, agxtb.
- D-Serine <=> Pyruvate. D-Serine <=> Pyruvate + Ammonia (R00221, EC 4.3.1.18). Catalysed by D-serine ammonia-lyase: zgc:162816 (135250811).
- D-Glycerate <=> Hydroxypyruvate. D-Glycerate + NAD+ <=> Hydroxypyruvate + NADH + H+ (R01388, EC 1.1.1.81). Catalysed by glyoxylate/hydroxypyruvate reductase: grhprb (135254390), grhpra (135254391).
- D-Glycerate <=> Hydroxypyruvate. D-Glycerate + NADP+ <=> Hydroxypyruvate + NADPH + H+ (R01392, EC 1.1.1.79, 1.1.1.81). Catalysed by glyoxylate/hydroxypyruvate reductase: grhprb, grhpra.
- D-Glycerate => 2-Phospho-D-glycerate. D-Glycerate + ATP <=> 2-Phospho-D-glycerate + ADP (R08572, EC 2.7.1.165). Catalysed by glycerate 2-kinase: glyctk (135234139).
- 2-Phospho-D-glycerate <=> 3-Phospho-D-glycerate (R01518, EC 5.4.2.11). Catalysed by 2,3-bisphosphoglycerate-dependent phosphoglycerate mutase: pgam2 (135239701), pgam1a (135244859), pgam1b (135247421).

The pathway described above: Glycine, serine and threonine metabolism - Anguilla rostrata (American eel)
KEGG pathway arot00260
Class: Metabolism > Amino acid metabolism

Serine is derived from 3-phospho-D-glycerate, an intermediate of glycolysis, and glycine is derived from serine. Threonine is an essential amino acid, which animals cannot synthesize. In bacteria and plants, threonine is derived from aspartate.

## Modules complete in this genome
- Serine biosynthesis, glycerate-3P => serine (M00020)
- Creatine pathway (M00047)
- Betaine biosynthesis, choline => betaine (M00555)
- Glycine cleavage system (M00621)
- Betaine metabolism, animals, betaine => glycine (M00974)
